Pathway: C5-Branched dibasic acid metabolism - Nocardioides piscis
KEGG pathway npi00660
Organism: Nocardioides piscis (Prokaryotes > Bacteria > Actinomycetota > Nocardioides)
Derived from the reference map by orthology, which does not show that the pathway is active here.
Class: Metabolism > Carbohydrate metabolism

Reactions:
* (R)-2-Methylmalate <=> 2-Methylmaleate. (R)-2-Methylmalate <=> 2-Methylmaleate + H2O (R03896, EC 4.2.1.35). Catalysed by 3-isopropylmalate/(R)-2-methylmalate dehydratase small subunit: leuD (G7071_17790).
* 2-Methylmaleate <=> D-erythro-3-Methylmalate. 2-Methylmaleate + H2O <=> D-erythro-3-Methylmalate (R03898, EC 4.2.1.35). Catalysed by 3-isopropylmalate/(R)-2-methylmalate dehydratase small subunit: leuD.
* D-erythro-3-Methylmalate <=> 2-Oxobutanoate. 2-Oxobutanoate + CO2 + NADH + H+ <=> D-erythro-3-Methylmalate + NAD+ (R00994, EC 1.1.1.85). Catalysed by 3-isopropylmalate dehydrogenase: G7071_17935.
* Pyruvate => (S)-2-Acetolactate. (S)-2-Acetolactate + CO2 <=> 2 Pyruvate (R00226, EC 2.2.1.6). Catalysed by acetolactate synthase I/II/III large subunit: G7071_18005; acetolactate synthase I/III small subunit: ilvN (G7071_18000).
* Propanoyl-CoA + Glyoxylate <=> L-erythro-3-Methylmalyl-CoA (R00934, EC 4.1.3.24). Catalysed by malyl-CoA/(S)-citramalyl-CoA lyase: G7071_06375.
* L-erythro-3-Methylmalyl-CoA <=> 2-Methylfumaryl-CoA. L-erythro-3-Methylmalyl-CoA <=> 2-Methylfumaryl-CoA + H2O (R05076, EC 4.2.1.148). Catalysed by 2-methylfumaryl-CoA hydratase: G7071_09440.
* Itaconate <=> Itaconyl-CoA. ATP + Itaconate + CoA <=> ADP + Orthophosphate + Itaconyl-CoA (R02404, EC 6.2.1.5). Catalysed by succinyl-CoA synthetase alpha subunit: sucD (G7071_08680); succinyl-CoA synthetase beta subunit: sucC (G7071_08675).
* (3S)-Citramalyl-CoA <=> Pyruvate. (3S)-Citramalyl-CoA <=> Acetyl-CoA + Pyruvate (R00237, EC 4.1.3.25). Catalysed by malyl-CoA/(S)-citramalyl-CoA lyase: G7071_06375.
